Organism: Digitaria exilis
Source: MapMan bin assignment (PLAZA 5.0)

Genes assigned to this bin (6):
Dexi2B01G0017420, Dexi4A01G0006960, Dexi2A01G0018630, Dexi1A01G0027340, Dexi4B01G0007290, Dexi1B01G0028130

MapMan bin: Protein homeostasis > protein quality control > Hsp60 chaperone system > Hsp60-co-chaperone (Hsp20)
Identifier: 19.1.7.2
Parent bin: Protein homeostasis > protein quality control > Hsp60 chaperone system
